A KEGG organism pathway
Organism: Methylobacterium brachiatum (Prokaryotes > Bacteria > Alphaproteobacteria > Methylobacterium)
Derived from the reference map by orthology, which does not show that the pathway is active here.
Only part of this genome's gene assignments is listed here.

[Reactions]
  dTDP-glucose => dTDP-4-oxo-6-deoxy-D-glucose. dTDP-glucose <=> dTDP-4-oxo-6-deoxy-D-glucose + H2O (R06513, EC 4.2.1.46). Catalysed by dTDP-glucose 4,6-dehydratase: rfbB (EBB05_02800).
  D-Glucose 6-phosphate <=> 1D-myo-Inositol 3-phosphate (R07324, EC 5.5.1.4). Catalysed by myo-inositol-1-phosphate synthase: EBB05_25015.

The pathway described above: Streptomycin biosynthesis - Methylobacterium brachiatum
KEGG pathway mbrc00521
Class: Metabolism > Biosynthesis of other secondary metabolites
